Organism: Mus musculus (translated from human by orthology)

Regulation collected from pathway and interaction resources:
1. Binding partners, no direction known: Ddx24 [HPRD, SPIKE; PMID 16169070]; Eif2b1 [HPRD, SPIKE; PMID 16169070]; Krtap4-2 [HPRD, SPIKE; PMID 16189514, 16713569]; Krtap4-24 [HPRD, SPIKE; PMID 16189514, 16713569]; Krtap4-25 [HPRD, SPIKE; PMID 16189514, 16713569]; Krtap4-7 [HPRD, SPIKE; PMID 16189514, 16713569]

Target: Mrpl4
Identifier: Q9DCU6
Protein name: Large ribosomal subunit protein uL4m